Solute transport > carrier-mediated transport > MPC pyruvate carrier complex > component MPC1
Utricularia gibba, MapMan bin assignment (PLAZA 5.0)

Identifier: 24.2.22.1
Parent bin: Solute transport > carrier-mediated transport > MPC pyruvate carrier complex

Genes assigned to this bin (1):
- unitig_85.g27307
